Pathway: Valine, leucine and isoleucine degradation - Pleomorphomonas sp. SM30
KEGG pathway pleo00280
Organism: Pleomorphomonas sp. SM30 (Prokaryotes > Bacteria > Alphaproteobacteria > Pleomorphomonas)
Projected from a reference pathway through KEGG orthologs, so not all of it need apply to this organism.
Class: Metabolism > Amino acid metabolism

Propanoyl-CoA metabolism, propanoyl-CoA => succinyl-CoA (module M00741, complete in this genome):
1) Propanoyl-CoA => (S)-Methylmalonyl-CoA. ATP + Propanoyl-CoA + HCO3- <=> ADP + Orthophosphate + (S)-Methylmalonyl-CoA (R01859, EC 6.4.1.3). Catalysed by propionyl-CoA carboxylase alpha subunit: pccA (OHA_1_01241); propionyl-CoA carboxylase beta subunit: pccB (OHA_1_01164).
2) (S)-Methylmalonyl-CoA <=> (R)-Methylmalonyl-CoA. (R)-Methylmalonyl-CoA <=> (S)-Methylmalonyl-CoA (R02765, EC 5.1.99.1). Catalysed by methylmalonyl-CoA/ethylmalonyl-CoA epimerase: gloA (OHA_1_00318).
3) (R)-Methylmalonyl-CoA <=> Succinyl-CoA (R00833, EC 5.4.99.2). Catalysed by methylmalonyl-CoA mutase: mcmA (OHA_1_01688), mcmB (OHA_1_01689).

Further reactions:
L-Leucine <=> 4-Methyl-2-oxopentanoate. L-Leucine + 2-Oxoglutarate <=> 4-Methyl-2-oxopentanoate + L-Glutamate (R01090, EC 2.6.1.42). Catalysed by branched-chain amino acid aminotransferase: ilvE_2 (OHA_1_02202), ilvE_3 (OHA_1_03913), dat_2 (OHA_1_00946), ilvE_1 (OHA_1_01685).
4-Methyl-2-oxopentanoate + Thiamin diphosphate => 3-Methyl-1-hydroxybutyl-ThPP. 4-Methyl-2-oxopentanoate + Thiamin diphosphate <=> 3-Methyl-1-hydroxybutyl-ThPP + CO2 (R07601, EC 1.2.4.4). Catalysed by 2-oxoisovalerate dehydrogenase E1 component: acoB (OHA_2_00074).
3-Methyl-1-hydroxybutyl-ThPP + Enzyme N6-(lipoyl)lysine <=> [Dihydrolipoyllysine-residue (2-methylpropanoyl)transferase] S-(3-methylbutanoyl)dihydrolipoyllysine + Thiamin diphosphate (R07602, EC 1.2.4.4). Catalysed by 2-oxoisovalerate dehydrogenase E1 component: acoB.
Enzyme N6-(dihydrolipoyl)lysine => Enzyme N6-(lipoyl)lysine. Enzyme N6-(dihydrolipoyl)lysine + NAD+ <=> Enzyme N6-(lipoyl)lysine + NADH + H+ (R07618, EC 1.8.1.4). Catalysed by dihydrolipoyl dehydrogenase: lpd3 (OHA_1_03219), lpd (OHA_1_00760).
3-Methylbutanoyl-CoA => 3-Methylcrotonyl-CoA. 3-Methylbutanoyl-CoA + FAD <=> 3-Methylcrotonyl-CoA + FADH2 (R04095, EC 1.3.8.7). Catalysed by acyl-CoA dehydrogenase: ydbM (OHA_1_02541), acdA (OHA_1_04296).
3-Methyl-2-oxobutanoic acid + Thiamin diphosphate => 2-Methyl-1-hydroxypropyl-ThPP. 3-Methyl-2-oxobutanoic acid + Thiamin diphosphate <=> 2-Methyl-1-hydroxypropyl-ThPP + CO2 (R07599, EC 1.2.4.4). Catalysed by 2-oxoisovalerate dehydrogenase E1 component: acoB.
2-Methyl-1-hydroxypropyl-ThPP + Enzyme N6-(lipoyl)lysine <=> [Dihydrolipoyllysine-residue (2-methylpropanoyl)transferase] S-(2-methylpropanoyl)dihydrolipoyllysine + Thiamin diphosphate (R07600, EC 1.2.4.4). Catalysed by 2-oxoisovalerate dehydrogenase E1 component: acoB.
(S)-3-Methyl-2-oxopentanoic acid + Thiamin diphosphate => 2-Methyl-1-hydroxybutyl-ThPP. (S)-3-Methyl-2-oxopentanoic acid + Thiamin diphosphate <=> 2-Methyl-1-hydroxybutyl-ThPP + CO2 (R07603, EC 1.2.4.4). Catalysed by 2-oxoisovalerate dehydrogenase E1 component: acoB.
Enzyme N6-(lipoyl)lysine + 2-Methyl-1-hydroxybutyl-ThPP => [Dihydrolipoyllysine-residue (2-methylpropanoyl)transferase] S-(2-methylbutanoyl)dihydrolipoyllysine + Thiamin diphosphate. 2-Methyl-1-hydroxybutyl-ThPP + Enzyme N6-(lipoyl)lysine <=> [Dihydrolipoyllysine-residue (2-methylpropanoyl)transferase] S-(2-methylbutanoyl)dihydrolipoyllysine + Thiamin diphosphate (R07604, EC 1.2.4.4). Catalysed by 2-oxoisovalerate dehydrogenase E1 component: acoB.
(S)-2-Methylbutanoyl-CoA => 2-Methylbut-2-enoyl-CoA. (S)-2-Methylbutanoyl-CoA + Acceptor <=> 2-Methylbut-2-enoyl-CoA + Reduced acceptor (R03172, EC 1.3.8.7). Catalysed by acyl-CoA dehydrogenase: ydbM, acdA.
2-Methylbut-2-enoyl-CoA => (2S,3S)-3-Hydroxy-2-methylbutanoyl-CoA. (2S,3S)-3-Hydroxy-2-methylbutanoyl-CoA <=> 2-Methylbut-2-enoyl-CoA + H2O (R04204, EC 4.2.1.17). Catalysed by 3-hydroxyacyl-CoA dehydrogenase / enoyl-CoA hydratase / 3-hydroxybutyryl-CoA epimerase: fadJ_1 (OHA_1_02278).
(2S,3S)-3-Hydroxy-2-methylbutanoyl-CoA <=> 2-Methylacetoacetyl-CoA. (2S,3S)-3-Hydroxy-2-methylbutanoyl-CoA + NAD+ <=> 2-Methylacetoacetyl-CoA + NADH + H+ (R04203, EC 1.1.1.35). Catalysed by 3-hydroxyacyl-CoA dehydrogenase / enoyl-CoA hydratase / 3-hydroxybutyryl-CoA epimerase: fadJ_1.
Acetyl-CoA <=> Acetoacetyl-CoA. 2 Acetyl-CoA <=> CoA + Acetoacetyl-CoA (R00238, EC 2.3.1.9). Catalysed by acetyl-CoA C-acetyltransferase: fadA (OHA_1_02279), phaA (OHA_1_02766).
2-Methylpropanoyl-CoA => 2-Methylprop-2-enoyl-CoA. 2-Methylpropanoyl-CoA + Acceptor <=> 2-Methylprop-2-enoyl-CoA + Reduced acceptor (R02661, EC 1.3.8.7). Catalysed by acyl-CoA dehydrogenase: ydbM, acdA.
2-Methylprop-2-enoyl-CoA => (S)-3-Hydroxyisobutyryl-CoA. 2-Methylprop-2-enoyl-CoA + H2O <=> (S)-3-Hydroxyisobutyryl-CoA (R04224, EC 4.2.1.17). Catalysed by 3-hydroxyacyl-CoA dehydrogenase / enoyl-CoA hydratase / 3-hydroxybutyryl-CoA epimerase: fadJ_1.
(S)-3-Hydroxyisobutyrate <=> (S)-Methylmalonate semialdehyde. (S)-3-Hydroxyisobutyrate + NAD+ <=> (S)-Methylmalonate semialdehyde + NADH + H+ (R05066, EC 1.1.1.31). Catalysed by 3-hydroxyisobutyrate dehydrogenase: Hgd (OHA_1_01428).
(S)-Methylmalonate semialdehyde => Methylmalonate. (S)-Methylmalonate semialdehyde + NAD+ + H2O <=> Methylmalonate + NADH + H+ (R03869, EC 1.2.1.3). Catalysed by aldehyde dehydrogenase (NAD+): ald_3 (OHA_1_02406), ald_1 (OHA_1_01092).
3-Methylcrotonyl-CoA <=> 3-Hydroxyisovaleryl-CoA. 3-Hydroxyisovaleryl-CoA <=> 3-Methylcrotonyl-CoA + H2O (R04137, EC 4.2.1.17). Catalysed by 3-hydroxyacyl-CoA dehydrogenase / enoyl-CoA hydratase / 3-hydroxybutyryl-CoA epimerase: fadJ_1.
Acetoacetate => Acetoacetyl-CoA. ATP + Acetoacetate + CoA <=> AMP + Diphosphate + Acetoacetyl-CoA (R01357, EC 6.2.1.16). Catalysed by acetoacetyl-CoA synthetase: acsA_1 (OHA_1_01370).
L-Valine <=> 3-Methyl-2-oxobutanoic acid. L-Valine + 2-Oxoglutarate <=> 3-Methyl-2-oxobutanoic acid + L-Glutamate (R01214, EC 2.6.1.42). Catalysed by branched-chain amino acid aminotransferase: ilvE_2, ilvE_3, dat_2, ilvE_1.
2-Methyl-3-oxopropanoate => Propanoyl-CoA. 2-Methyl-3-oxopropanoate + CoA + NAD+ <=> Propanoyl-CoA + CO2 + NADH + H+ (R00922, EC 1.2.1.27). Catalysed by malonate-semialdehyde dehydrogenase (acetylating) / methylmalonate-semialdehyde dehydrogenase: mmsA_1 (OHA_1_01365), mmsA_2 (OHA_1_01598).
L-Isoleucine <=> (S)-3-Methyl-2-oxopentanoic acid. L-Isoleucine + 2-Oxoglutarate <=> (S)-3-Methyl-2-oxopentanoic acid + L-Glutamate (R02199, EC 2.6.1.42). Catalysed by branched-chain amino acid aminotransferase: ilvE_2, ilvE_3, dat_2, ilvE_1.
L-3-Aminoisobutanoate <=> (S)-Methylmalonate semialdehyde. L-Alanine + (S)-Methylmalonate semialdehyde <=> Pyruvate + L-3-Aminoisobutanoate (R04187, EC 2.6.1.18). Catalysed by beta-alanine--pyruvate transaminase: OHA_1_01599.
L-3-Aminoisobutanoate <=> (S)-Methylmalonate semialdehyde. L-3-Aminoisobutanoate + 2-Oxoglutarate <=> (S)-Methylmalonate semialdehyde + L-Glutamate (R04188, EC 2.6.1.22). Catalysed by 4-aminobutyrate aminotransferase / (S)-3-amino-2-methylpropionate transaminase / 5-aminovalerate transaminase: pvdH (OHA_1_02919).

Modules complete in this genome:
Propanoyl-CoA metabolism, propanoyl-CoA => succinyl-CoA (M00741)
